Gluconeogenesis in Ichthyobacterium seriolicida JBKA-6

Genome GCF_002369955.1 (Bacteroidota); 2 of 6 orthologous groups present.

- PckA, Phosphoenolpyruvate carboxykinase, ATP-dependent (COG1866; EC 4.1.1.49): JBKA6_RS03875 (WP_096686038.1, 540 aa)
  oxaloacetate + ATP = phosphoenolpyruvate + ADP + CO2
- Fbp, Fructose-1,6-bisphosphatase (COG0158; EC 3.1.3.11): JBKA6_RS02105 (WP_096685399.1, 342 aa)
  beta-D-fructose 1,6-bisphosphate + H2O = beta-D-fructose 6-phosphate + phosphate
Not found in this genome: PpsA (COG0574), PckG (COG1274), FbpC (COG3855), SuhB (COG0483)
